KBase model GCF_000196235.1, a genome-scale metabolic model of Arthrobacter sp. FB24: subsystems with one or two reactions
The model file names no subsystems; reactions are grouped by the subsystem or pathway that their identifiers have in BiGG, VMH, KEGG or MetaCyc, so a group may be only a fragment of its pathway.

Biosynthesis of siderophore group nonribosomal peptides
1. Isochorismate pyruvate-hydrolase (rxn02177_c0), EC 3.3.2.1
   H2O + Isochorismate => Pyruvate + 2,3-Dihydroxy-2,3-dihydrobenzoate  (cytosol)
   Genes: ARTH_RS00415

Cysteine Metabolism
1. Sulfate adenyltransferase (rxn09240_c0)
   H2O + ATP + GTP + Sulfate <=> Phosphate + PPi + GDP + H+ + APS  (cytosol)
   Genes: ARTH_RS15865 and ARTH_RS15870
2. O3-acetyl-L-serine:thiosulfate 2-amino-2-carboxyethyltransferase (reducing, L-cysteine-forming) (rxn05733_c0), EC 2.5.1.47, 2.5.1.49
   H2S2O3 + O-Acetyl-L-serine + trdrd => Acetate + H+ + Sulfite + L-Cysteine + trdox  (cytosol)
   Genes: ARTH_RS19525 and ARTH_RS12400

(aminomethyl)phosphonate degradation
1. diphosphate phosphohydrolase (rxn00001_c0), EC 3.6.1.1
   H2O + PPi => 2 Phosphate + H+  (cytosol)
   Genes: ARTH_RS00770

Methionine Metabolism
1. L-Serine hydro-lyase (adding homocysteine) (rxn00953_c0), EC 4.2.1.22
   L-Serine + Homocysteine <=> H2O + Cystathionine  (cytosol)
   Genes: ARTH_RS15560

Purine and Pyrimidine Biosynthesis
1. dihydroorotic acid (menaquinone-8) (rxn08336_c0), EC 1.3.3.1
   S-Dihydroorotate + Menaquinone 8 => Orotate + Menaquinol 8  (cytosol)
   Genes: ARTH_RS11235

Naphthalene degradation
1. rxn04713 (rxn04713_c0), EC 2.8.3.-
   Succinyl-CoA + Naphthyl-2-methyl-succinic acid <=> Succinate + Naphthyl-2-methyl-succinyl-CoA  (cytosol)
   Genes: ARTH_RS09430

Cyanoamino acid metabolism
1. (5-Glutamyl)-peptide:amino-acid 5-glutamyltransferase (rxn02791_c0), EC 2.3.2.2
   L-Glutamate + L-3-Cyanoalanine <=> H2O + gamma-Glutamyl-beta-cyanoalanine  (cytosol)
   Genes: ARTH_RS10155 and ARTH_RS04580

glycerol degradation I
1. glycerol transport in/out via diffusion reversible (rxn05581_c0)
   Glycerol [cytosol] <=> Glycerol [extracellular space]
   Genes: ARTH_RS11380

Butirosin and neomycin biosynthesis
1. FMNH2:NAD+ oxidoreductase (rxn03974_c0), EC 1.5.1.-, 1.5.1.29, 1.5.1.39
   NADH + FMN + 2 H+ => NAD + FMNH2  (cytosol)
   Genes: ARTH_RS20880

catechol degradation to beta-ketoadipate
1. 2,5-Dihydro-5-oxofuran-2-acetate lyase (decyclizing) (rxn02782_c0), EC 5.5.1.1
   Muconolactone <=> H+ + cis,cis-Muconate  (cytosol)
   Genes: ARTH_RS09775
2. 5-oxo-2,5-dihydrofuran-2-acetate delta3-delat2-isomerase (rxn02971_c0), EC 5.3.3.4
   Muconolactone <=> 3-oxoadipate-enol-lactone  (cytosol)
   Genes: ARTH_RS09780

Teichoic acid biosynthesis
1. trans-hexaprenyltranstransferase (rxn03891_c0), EC 2.5.1.-, 2.5.1.30
   Isopentenyldiphosphate + all-trans-Hexaprenyl diphosphate => PPi + H+ + all-trans-Heptaprenyl diphosphate  (cytosol)
   Genes: ARTH_RS15905

Peptidoglycan Metabolism
1. Undecaprenyl-diphospho-N-acetylmuramoyl-(N-acetylglucosamine)- (rxn03406_c0), EC 6.3.1.2
   ATP + NH3 + Undecaprenyl-diphospho-N-acetylmuramoyl-(N-acetylglucosamine)-L-alanyl-D-glutamyl-L-lysyl-D-alanyl-D-alanine => ADP + Phosphate + H+ + Undecaprenyl-diphospho-N-acetylmuramoyl-(N-acetylglucosamine)-L-alanyl-D-glutaminyl-L-lysyl-D-alanyl-D-alanine  (cytosol)
   Genes: ARTH_RS08085 and ARTH_RS08125

Aminobenzoate degradation
1. Acylamide aminohydrolase (rxn03869_c0), EC 3.5.1.4
   H2O + Benzamide => NH3 + Benzoate  (cytosol)
   Genes: ARTH_RS03745
2. 4-Nitrophenyl phosphate phosphohydrolase (rxn02166_c0), EC 3.1.3.1, 3.1.3.2, 3.1.3.41
   H2O + 4-Nitrophenyl phosphate => Phosphate + PNP  (cytosol)
   Genes: ARTH_RS21605 and ARTH_RS22635 and ARTH_RS22095

Sulfur metabolism
1. AMP,sulfite:thioredoxin-disulfide oxidoreductase(adenosine-5'-phosphosulfate-forming) (rxn05256_c0), EC 1.8.4.10
   APS + trdrd => AMP + H+ + Sulfite + trdox  (cytosol)
   Genes: ARTH_RS15875
2. adenosine 3',5'-bisphosphate,sulfite:oxidized-thioredoxin oxidoreductase (3'-phosphoadenosine-5'-phosphosulfate -forming) (rxn05239_c0), EC 1.8.4.8
   3-phosphoadenylylsulfate + trdrd => Adenosine 3-5-bisphosphate + H+ + Sulfite + trdox  (cytosol)
   Genes: ARTH_RS15875

Ascorbate and aldarate metabolism
1. 5-Dehydro-4-deoxy-D-glucarate hydro-lyase (decarboxylating) (rxn01634_c0), EC 4.2.1.41
   H+ + 5-Dehydro-4-deoxy-D-glucarate => H2O + CO2 + 2,5-Dioxopentanoate  (cytosol)
   Genes: ARTH_RS00210 and ARTH_RS16910

1,3-propanediol biosynthesis (engineered)
1. D-glucose transport in via proton symport (rxn05573_c0)
   D-Glucose [extracellular space] + H+ [extracellular space] <=> D-Glucose [cytosol] + H+ [cytosol]
   Genes: ARTH_RS20295

Lipoic acid metabolism
1. ATP:lipoate adenylyltransferase (rxn07584_c0), EC 2.7.7.63
   ATP + Lipoate <=> PPi + Lipoyl-AMP  (cytosol)
   Genes: ARTH_RS10755 and ARTH_RS11760

superoxide radicals degradation
1. Superoxide:superoxide oxidoreductase (rxn00206_c0), EC 1.15.1.1
   2 H+ + 2 O2- => O2 + H2O2  (cytosol)
   Genes: ARTH_RS10545

superpathway of chorismate metabolism
1. GTP 7,8-8,9-dihydrolase (rxn00299_c0), EC 3.5.4.16
   H2O + GTP => Formate + H+ + 7,8-Dihydroneopterin 3'-triphosphate  (cytosol)
   Genes: ARTH_RS00800
2. 1,4-dihydroxy-2-naphthoate octaprenyltransferase (rxn08333_c0), EC 2.5.1.74
   1-4-Dihydroxy-2-naphthoate + Farnesylfarnesylgeraniol => CO2 + PPi + 2-Demethylmenaquinol 8  (cytosol)

choline-O-sulfate degradation
1. Choline sulfate sulfohydrolase (rxn00756_c0), EC 3.1.6.6
   H2O + Choline sulfate => Sulfate + H+ + Choline  (cytosol)
   Genes: ARTH_RS08695 and ARTH_RS08660

TCA cycle VII (acetate-producers)
1. FAD-dependent malate dehydrogenase (rxn08900_c0), EC 1.1.5.4, 1.1.99.16
   L-Malate + Ubiquinone-8 => Oxaloacetate + Ubiquinol-8  (cytosol)
   Genes: ARTH_RS22935 and ARTH_RS12945

Oxidoreduction of electron transfer metabolites
1. NADH dehydrogenase (ubiquinone-8 & 3.5 protons) (rxn10122_c0), EC 1.6.5.3
   NADH [cytosol] + 4.5 H+ [cytosol] + Ubiquinone-8 [cytosol] <=> NAD [cytosol] + 3.5 H+ [extracellular space] + Ubiquinol-8 [cytosol]
   Genes: ARTH_RS21740 or (ARTH_RS21745 and ARTH_RS21750 and ARTH_RS21760 and ARTH_RS21735 and ARTH_RS21755)

Lipid A-core biosynthesis (E. coli K-12)
1. heptosyltransferase I (LPS core synthesis) (rxn08710_c0), EC 2.4.-.-
   3 H+ + kdo2-lipid a + ADP-L-glycero-D-manno-heptose => ADP + heptosyl-kdo2-lipidA  (cytosol)
2. heptosyltransferase II (LPS core synthesis) (rxn08711_c0), EC 2.-.-.-
   ADP-L-glycero-D-manno-heptose + heptosyl-kdo2-lipidA <=> ADP + heptosyl-heptosyl-kdo2-lipidA  (cytosol)
   Genes: ARTH_RS01830

Lipids
1. acyl-CoA dehydrogenase (hexadecanoyl-CoA) (rxn05732_c0)
   NADH + H+ + (2E)-Hexadecenoyl-CoA => NAD + Palmitoyl-CoA  (cytosol)
   Genes: ARTH_RS10945

glycerol degradation V
1. Phosphoenolpyruvate:glycerone phosphotransferase (rxn00745_c0), EC 2.7.1.121
   Phosphoenolpyruvate + Glycerone <=> Pyruvate + Glycerone-phosphate  (cytosol)
   Genes: ARTH_RS00905 or ARTH_RS00905 or ARTH_RS00900 or ARTH_RS00905 or ARTH_RS00895

Glutathione metabolism
1. glutathione gamma-glutamylaminopeptidase (rxn00350_c0), EC 2.3.2.2, 3.4.19.13
   H2O + GSH <=> L-Glutamate + Cys-Gly  (cytosol)
   Genes: ARTH_RS10155 and ARTH_RS04580
2. L-cysteinylglycine dipeptidase (rxn00650_c0), EC 3.4.11.1, 3.4.11.2, 3.4.11.23
   H2O + Cys-Gly <=> Glycine + L-Cysteine  (cytosol)
   Genes: (ARTH_RS14980 and ARTH_RS08075 and ARTH_RS04450) or ARTH_RS08190 or (ARTH_RS10760 and ARTH_RS12205)

heterolactic fermentation
1. rxn11040 (rxn11040_c0), EC 1.1.1.343, 1.1.1.44
   NAD + 6-Phospho-D-gluconate <=> NADH + CO2 + D-Ribulose5-phosphate  (cytosol)
   Genes: ARTH_RS12415 and ARTH_RS00025

ATP biosynthesis
1. F(1)-ATPase (rxn10042_c0), EC 3.6.3.14, 7.1.2.2
   ADP [cytosol] + Phosphate [cytosol] + 4 H+ [extracellular space] <=> H2O [cytosol] + ATP [cytosol] + 3 H+ [cytosol]
   Genes: ARTH_RS13245 and ARTH_RS13235 and ARTH_RS13225 and ARTH_RS13265 and ARTH_RS13230 and ARTH_RS13240

Carbohydrates and related molecules
1. 6-phospho-beta-glucosidase (rxn09992_c0)
   H2O + Salicin-6P => D-glucose-6-phosphate + Saligenin  (cytosol)
   Genes: ARTH_RS09570 and ARTH_RS14725

adenosylcobalamin biosynthesis II (aerobic)
1. S-adenosyl-L-methionine:uroporphyrinogen-III C-methyltransferase (rxn05005_c0), EC 2.1.1.107
   S-Adenosyl-L-methionine + UroporphyrinogenIII <=> S-Adenosyl-homocysteine + H+ + Precorrin 1  (cytosol)
   Genes: ARTH_RS15810 and ARTH_RS06385
2. S-adenosyl-L-methionine:precorrin-1 C-methyltransferase (rxn05006_c0), EC 2.1.1.107
   S-Adenosyl-L-methionine + Precorrin 1 <=> S-Adenosyl-homocysteine + Precorrin 2  (cytosol)
   Genes: ARTH_RS15810 and ARTH_RS06385

D-Alanine metabolism
1. alanine racemase (rxn00283_c0), EC 5.1.1.1
   L-Alanine <=> D-Alanine  (cytosol)
   Genes: ARTH_RS05620 and ARTH_RS14715
2. D-AlanineD-Alanine ligase (ADP-forming) (rxn00851_c0), EC 6.3.2.4
   ATP + 2 D-Alanine => ADP + Phosphate + H+ + Ala-Ala  (cytosol)

aerobic respiration I (cytochrome c)
1. dihydronicotinamide adenine dinucleotide-coenzyme Q reductase (rxn08975_c0), EC 1.6.5.2, 1.6.5.3, 1.6.5.9
   NADH + H+ + Ubiquinone-8 => NAD + Ubiquinol-8  (cytosol)
   Genes: ARTH_RS05840
2. fumarate reductase complex (i.e. FRD, involved in anaerobic respiration, repressed in aerobic respiration) (rxn09272_c0), EC 1.3.5.1, 1.3.99.1
   Succinate + Ubiquinone-8 <=> Fumarate + Ubiquinol-8  (cytosol)
   Genes: (ARTH_RS23110 and ARTH_RS05725) or (ARTH_RS05730 and ARTH_RS11570 and ARTH_RS05735) or (ARTH_RS23110 and ARTH_RS05720 and ARTH_RS05725)

acetoin degradation
1. acetyl-CoA:acetoin O-acetyltransferase (rxn09953_c0), EC 2.3.1.190
   NAD + CoA + ACTN <=> NADH + Acetyl-CoA + H+ + Acetaldehyde  (cytosol)
   Genes: ARTH_RS02600 and ARTH_RS02590

ophiobolin F biosynthesis
1. geranylgeranyl-diphosphate:isopentenyl-diphosphate transtransferase (rxn05287_c0), EC 2.5.1.81
   Isopentenyldiphosphate + Geranylgeranyl diphosphate => PPi + H+ + pendp  (cytosol)
   Genes: ARTH_RS15905

enterobacterial common antigen biosynthesis
1. UDP-N-acetyl-D-glucosamine:undecaprenyl-phosphate N-acetyl-D-glucosamine phosphotransferase (rxn08040_c0), EC 2.7.8.33
   UDP-N-acetylglucosamine + Undecaprenylphosphate <=> UMP + Undecaprenyl diphospho N-acetyl-glucosamine  (cytosol)
   Genes: ARTH_RS13275

Quinone Biosynthesis
1. PPTT (rxn03892_c0), EC 2.5.1.-, 2.5.1.33
   Isopentenyldiphosphate + pendp => PPi + H+ + all-trans-Hexaprenyl diphosphate  (cytosol)
   Genes: ARTH_RS15905

pyruvate fermentation to hexanol (engineered)
1. trans-2-hexenoyl-CoA  reductase (NAD+) (rxn10010_c0), EC 1.3.1.44
   NADH + H+ + (2E)-Hexenoyl-CoA => NAD + Hexanoyl-CoA  (cytosol)
   Genes: ARTH_RS10945

pyruvate to cytochrome bo oxidase electron transfer
1. pyruvic (cytochrome b1) dehydrogenase (rxn09167_c0), EC 1.2.2.2, 1.2.5.1
   H2O + Pyruvate + Ubiquinone-8 => CO2 + Acetate + Ubiquinol-8  (cytosol)
   Genes: ARTH_RS03015

long-chain fatty acid activation
1. acyl-coenzyme A ligase (rxn09449_c0), EC 6.2.1.3
   ATP + CoA + ocdca => PPi + AMP + H+ + strcoa  (cytosol)
   Genes: ARTH_RS10720 and ARTH_RS15580 and ARTH_RS10660 and ARTH_RS04815 and ARTH_RS14990 and ARTH_RS15745 and ARTH_RS19345 and ARTH_RS06105 and ARTH_RS18175 and ARTH_RS07865
2. acyl-coenzyme A ligase (rxn05736_c0), EC 6.2.1.3
   ATP + CoA + Myristic acid => PPi + AMP + H+ + Myristoyl-CoA  (cytosol)
   Genes: ARTH_RS10720 and ARTH_RS15580 and ARTH_RS10660 and ARTH_RS04815 and ARTH_RS14990 and ARTH_RS15745 and ARTH_RS19345 and ARTH_RS06105 and ARTH_RS18175 and ARTH_RS07865

Methionine and cysteine metabolism
1. O-Succinyl-L-homoserine succinate-lyase (adding cysteine) (rxn01816_c0), EC 2.5.1.48
   Succinate + H+ + Cystathionine <=> L-Cysteine + O-Succinyl-L-homoserine  (cytosol)
   Genes: ARTH_RS03675

Valine, leucine, and isoleucine metabolism
1. 3-Hydroxy-2-methylpropanoate:NAD+ oxidoreductase (rxn01480_c0), EC 1.1.1.31
   NAD + 3-Hydroxyisobutyrate <=> NADH + H+ + 3-Oxo-2-methylpropanoate  (cytosol)
   Genes: (ARTH_RS02170 and ARTH_RS06700) or (ARTH_RS03115 and ARTH_RS04530 and ARTH_RS08395)
2. 3-isopropylmalate dehydrogenase (rxn13022_c0)
   NAD + 2-Isopropylmalate => NADH + CO2 + 4MOP  (cytosol)

Carbon fixation pathways in prokaryotes
1. Succinate:(acceptor) oxidoreductase (rxn00288_c0), EC 1.3.99.1
   Fumarate + FADH2 => FAD + Succinate + H+  (cytosol)
   Genes: ARTH_RS05735 or ARTH_RS05730 or (ARTH_RS23110 and ARTH_RS05720 and ARTH_RS05725) or ARTH_RS11570

Channel-type facilitator
1. potassium transport out via proton antiport (rxn05596_c0), EC 2.A.37.-.-
   H+ [extracellular space] + K+ [cytosol] <=> H+ [cytosol] + K+ [extracellular space]
   Genes: (ARTH_RS19015 and ARTH_RS16965) or (ARTH_RS16970 and ARTH_RS08330 and ARTH_RS08325)

Styrene degradation
1. AMID5 (rxn03839_c0), EC 3.5.1.4
   H2O + Acrylamide => NH3 + Acrylate  (cytosol)
   Genes: ARTH_RS03745

trehalose biosynthesis I
1. UDPglucose:D-glucose-6-phosphate 1-alpha-D-glucosyltransferase (rxn00605_c0), EC 2.4.1.15
   UDP-glucose + D-glucose-6-phosphate <=> UDP + Trehalose 6-phosphate  (cytosol)
   Genes: ARTH_RS03860

Inositol Metabolism
1. rxn03931 (rxn03931_c0), EC 3.7.1.-
   H2O + DKDI => H+ + DKH  (cytosol)
   Genes: ARTH_RS04225

Nucleotide Metabolism
1. adenylate kinase (Inorganic triphosphate) (rxn10052_c0)
   AMP + Triphosphate <=> ADP + PPi  (cytosol)
   Genes: ARTH_RS10075 and ARTH_RS03225 and ARTH_RS15010

arsenic detoxification (mammals)
1. arsenite transporter via uniport (rxn05507_c0)
   Arsenite [cytosol] <=> Arsenite [extracellular space]
   Genes: ARTH_RS15565

superpathway of histidine, purine, and pyrimidine biosynthesis
1. (S)-dihydroorotate:quinone oxidoreductase (rxn08335_c0), EC 1.3.3.1, 1.3.5.2
   S-Dihydroorotate + Ubiquinone-8 => Orotate + Ubiquinol-8  (cytosol)
   Genes: ARTH_RS11235

Respiration
1. Ferredoxin:NADP+ oxidoreductase (rxn05937_c0), EC 1.18.1.2
   NADP + H+ + Reducedferredoxin <=> NADPH + Oxidizedferredoxin  (cytosol)
   Genes: ARTH_RS15805 and ARTH_RS15705

sedoheptulose bisphosphate bypass
1. ATP:Sedoheptulose 7-phosphate 1-phosphotransferase (rxn01343_c0), EC 2.7.1.11
   ATP + Sedoheptulose7-phosphate <=> ADP + H+ + Sedoheptulose 1,7-bisphosphate  (cytosol)
   Genes: ARTH_RS15255

Alternate Carbon
1. S-adenosyl-L-methionine:(E)-prop-1-ene-1,2,3-tricarboxylate 2'-O-methyltransferase (rxn04016_c0), EC 2.1.1.144
   S-Adenosyl-L-methionine + trans-Aconitate <=> S-Adenosyl-homocysteine + (E)-3-(Methoxycarbonyl)pent-2-enedioate  (cytosol)
   Genes: ARTH_RS10490

pentose phosphate pathway (oxidative branch) I
1. D-glucose-6-phosphate:NADP+ 1-oxidoreductase (rxn00604_c0), EC 1.1.1.363, 1.1.1.49
   NADP + D-glucose-6-phosphate <=> NADPH + H+ + 6-phospho-D-glucono-1-5-lactone  (cytosol)
   Genes: ARTH_RS12625 and ARTH_RS10585

Fatty acid activation
1. fatty-acid--CoA ligase (octadecenoate) (rxn09448_c0)
   ATP + CoA + octadecenoate => PPi + AMP + Octadecenoyl-CoA  (cytosol)
   Genes: ARTH_RS10720 and ARTH_RS15580 and ARTH_RS10660 and ARTH_RS14990 and ARTH_RS04815 and ARTH_RS15745 and ARTH_RS19345 and ARTH_RS06105 and ARTH_RS18175 and ARTH_RS07865

D-arabinose degradation II
1. D-arabinose aldose-ketose-isomerase (rxn01152_c0), EC 5.3.1.3
   D-Ribulose => D-Arabinose  (cytosol)

Threonine and Lysine Metabolism
1. diaminopimelate dehydrogenase (rxn10484_c0)
   NADPH + NH3 + 2 H+ + tetrahydrodipicolinate => NADP + meso-2,6-Diaminopimelate  (cytosol)

Fatty acid synthesis
1. b-ketoacyl synthetase (n-C18:1) (rxn10030_c0)
   15 NADPH + Acetyl-CoA + 22 H+ + 8 Malonyl-CoA => 7 H2O + 15 NADP + 9 CoA + 8 CO2 + octadecenoate  (cytosol)

L-lysine biosynthesis I
1. L-Aspartate-4-semialdehyde hydro-lyase (adding pyruvate and cyclizing) (rxn01644_c0), EC 4.2.1.52
   Pyruvate + L-Aspartate4-semialdehyde => 2 H2O + H+ + Dihydrodipicolinate  (cytosol)